S-adenosylmethioninamine biosynthesis in Tetradesmus obliquus

Class: Amine and polyamine biosynthesis. Proteins placed by automatic annotation (unreviewed entries).

Sub-pathway: S-adenosylmethioninamine from S-adenosyl-L-methionine
Step 1 of 1: adenosylmethionine decarboxylase (EC 4.1.1.50). Genes: BQ4739_LOCUS3819 (A0A383VCH4)
  S-adenosyl-L-methionine + H(+) = S-adenosyl 3-(methylsulfanyl)propylamine + CO2 [RHEA:15981]
